(R)-mevalonate degradation in Streptococcus pneumoniae D39

Class: Metabolic intermediate metabolism. Proteins placed by automatic annotation (unreviewed entries).

Sub-pathway: (S)-3-hydroxy-3-methylglutaryl-CoA from (R)-mevalonate
Step 1 of 1: hydroxymethylglutaryl-CoA reductase (EC 1.1.1.88). Genes: SPD_1536 (A0A0H2ZP57)
  (R)-mevalonate + 2 NAD(+) + CoA = (3S)-3-hydroxy-3-methylglutaryl-CoA + 2 NADH + 2 H(+) [RHEA:14833]
